Organism: Capsicum annuum
Source: MapMan bin assignment (PLAZA 5.0)

Genes assigned to this bin (2):
- CAN.G5.4
- CAN.G723.32

MapMan bin: RNA processing > RNA 3'-end processing > mRNA polyadenylation > Cleavage and Polyadenylation Specificity Factor (CPSF) complex > component Symplekin/Pta1
Identifier: 16.3.1.2.9
Parent bin: RNA processing > RNA 3'-end processing > mRNA polyadenylation > Cleavage and Polyadenylation Specificity Factor (CPSF) complex
